Organism: Brevundimonas lenta. Proteins placed by automatic annotation (unreviewed entries).

Sub-pathway: acetoacetate and fumarate from L-phenylalanine
Step 1 of 6: phenylalanine 4-monooxygenase (EC 1.14.16.1). Genes: GGR12_002353 (A0A7W6JG63)
  (6R)-L-erythro-5,6,7,8-tetrahydrobiopterin + L-phenylalanine + O2 = (4aS,6R)-4a-hydroxy-L-erythro-5,6,7,8-tetrahydrobiopterin + L-tyrosine [RHEA:20273]
Step 4 of 6: homogentisate 1,2-dioxygenase (EC 1.13.11.5). Genes: hmgA (GGR12_003083, A0A7W6NQ68)
  homogentisate + O2 = 4-maleylacetoacetate + H(+) [RHEA:15449]

Pathway: L-phenylalanine degradation (amino-acid degradation) in Brevundimonas lenta.
